Organism: Gymnodraco acuticeps. Proteins placed by automatic annotation (unreviewed entries).

Sub-pathway: S-adenosyl-L-methionine from L-methionine
Step 1 of 1: methionine adenosyltransferase (EC 2.5.1.6). Genes: mat1a (A0A6P8TUD2), LOC117547048 (A0A6P8V8K3), mat2aa (A0A6P8VI20), LOC117560190 (A0A6P8W3B5), mat2ab (A0A6P8W620), mat2al (A0A6P8W774)
  L-methionine + ATP + H2O = S-adenosyl-L-methionine + phosphate + diphosphate [RHEA:21080]

Pathway: S-adenosyl-L-methionine biosynthesis (amino-acid biosynthesis) in Gymnodraco acuticeps.
